A KEGG organism pathway
Organism: Diaphorobacter aerolatus (Prokaryotes > Bacteria > Betaproteobacteria > Diaphorobacter)
Genes are placed on KEGG's reference pathway by orthology. The organism may not use every step.

[Reaction sequence 1 (genes listed for only part of it)]
1) L-Arginine => Agmatine. L-Arginine <=> Agmatine + CO2 (R00566, EC 4.1.1.19). Catalysed by arginine decarboxylase: H9K75_03040.
2) Agmatine => Putrescine. Reaction R01157. No gene is listed for this step.
3) New starting compound: S-Adenosyl-L-methionine => S-Adenosylmethioninamine. S-Adenosyl-L-methionine + H+ <=> S-Adenosylmethioninamine + CO2 (R00178, EC 4.1.1.50). Catalysed by S-adenosylmethionine decarboxylase: speD (H9K75_07490).
4) S-Adenosylmethioninamine + Putrescine => Spermidine. S-Adenosylmethioninamine + Putrescine <=> 5'-Methylthioadenosine + Spermidine (R01920, EC 2.5.1.16). Catalysed by spermidine synthase: speE (H9K75_07495).

[Reaction sequence 2 (genes listed for only part of it)]
1) L-Glutamate => L-Glutamyl 5-phosphate. Reaction R00239. No gene is listed for this step.
2) L-Glutamyl 5-phosphate => L-Glutamate 5-semialdehyde. L-Glutamate 5-semialdehyde + Orthophosphate + NADP+ <=> L-Glutamyl 5-phosphate + NADPH + H+ (R03313, EC 1.2.1.41). Catalysed by glutamate-5-semialdehyde dehydrogenase: H9K75_15310.
3) L-Glutamate 5-semialdehyde <=> (S)-1-Pyrroline-5-carboxylate. L-Glutamate 5-semialdehyde <=> (S)-1-Pyrroline-5-carboxylate + H2O (R03314). Non-enzymatic.
4) (S)-1-Pyrroline-5-carboxylate <=> L-Proline. L-Proline + NADP+ <=> (S)-1-Pyrroline-5-carboxylate + NADPH + H+ (R01251, EC 1.5.1.2). Catalysed by pyrroline-5-carboxylate reductase: H9K75_10030.

[Further reactions]
  N2-Succinyl-L-ornithine => N-Succinyl-L-glutamate 5-semialdehyde. N2-Succinyl-L-ornithine + 2-Oxoglutarate <=> N-Succinyl-L-glutamate 5-semialdehyde + L-Glutamate (R04217, EC 2.6.1.81). Catalysed by succinylornithine aminotransferase: H9K75_22140.
  N4-Acetylaminobutanal => 4-Acetamidobutanoate. N4-Acetylaminobutanal + NAD+ + H2O <=> 4-Acetamidobutanoate + NADH + H+ (R05050, EC 1.2.1.3). Catalysed by aldehyde dehydrogenase (NAD+): H9K75_03460.
  (S)-1-Pyrroline-5-carboxylate <=> L-Proline. L-Proline + NAD+ <=> (S)-1-Pyrroline-5-carboxylate + NADH + H+ (R01248, EC 1.5.1.2). Catalysed by pyrroline-5-carboxylate reductase: H9K75_10030.
  L-Arginine => L-Ornithine. L-Arginine + H2O <=> L-Ornithine + Urea (R00551, EC 3.5.3.1). Catalysed by arginase: rocF (H9K75_11870).
  4-Guanidinobutanamide => 4-Guanidinobutanoate. 4-Guanidinobutanamide + H2O <=> 4-Guanidinobutanoate + Ammonia (R03180, EC 3.5.1.4). Catalysed by amidase: H9K75_20340, H9K75_20610.
  Agmatine => N-Carbamoylputrescine. Agmatine + H2O <=> N-Carbamoylputrescine + Ammonia (R01416, EC 3.5.3.12). Catalysed by agmatine deiminase: H9K75_07845.
  4-Aminobutyraldehyde => 4-Aminobutanoate. 4-Aminobutyraldehyde + NADP+ + H2O <=> 4-Aminobutanoate + NADPH + H+ (R01986, EC 1.2.1.3). Catalysed by aldehyde dehydrogenase (NAD+): H9K75_03460.
  4-Aminobutyraldehyde => 4-Aminobutanoate. 4-Aminobutyraldehyde + NAD+ + H2O <=> 4-Aminobutanoate + NADH + H+ (R02549, EC 1.2.1.3). Catalysed by aldehyde dehydrogenase (NAD+): H9K75_03460.
  L-Proline => Hydroxyproline. L-Proline + 2-Oxoglutarate + Oxygen <=> Hydroxyproline + Succinate + CO2 (R01252, EC 1.14.11.2). Catalysed by prolyl 4-hydroxylase: H9K75_17905.
  L-1-Pyrroline-3-hydroxy-5-carboxylate => Hydroxyproline. Hydroxyproline + NAD+ <=> L-1-Pyrroline-3-hydroxy-5-carboxylate + NADH + H+ (R03291, EC 1.5.1.2). Catalysed by pyrroline-5-carboxylate reductase: H9K75_10030.
  L-1-Pyrroline-3-hydroxy-5-carboxylate => Hydroxyproline. Hydroxyproline + NADP+ <=> L-1-Pyrroline-3-hydroxy-5-carboxylate + NADPH + H+ (R03293, EC 1.5.1.2). Catalysed by pyrroline-5-carboxylate reductase: H9K75_10030.
  L-erythro-4-Hydroxyglutamate => (4R)-4-Hydroxy-2-oxoglutarate. L-erythro-4-Hydroxyglutamate + 2-Oxoglutarate <=> (4R)-4-Hydroxy-2-oxoglutarate + L-Glutamate (R05052, EC 2.6.1.1). Catalysed by aspartate aminotransferase: H9K75_06445.
  L-Ornithine <=> L-Proline. L-Ornithine <=> L-Proline + Ammonia (R00671, EC 4.3.1.12). Catalysed by ornithine cyclodeaminase: H9K75_21635.

The pathway described above: Arginine and proline metabolism - Diaphorobacter aerolatus
KEGG pathway daer00330
Class: Metabolism > Amino acid metabolism
